Purine nucleoside salvage in Runella aurantiaca

Class: Purine metabolism. Proteins placed by automatic annotation (unreviewed entries).

Other members. Genes: DVG78_24150 (A0A369I9E7)
